Organism: Brassica napus
Source: MapMan bin assignment (PLAZA 5.0)

Genes assigned to this bin (9):
A03p03650, A03p18560, A05p12800, A10p28510, C02p03430, C03p04130, C03p21620, C04p16700, C09p68790

MapMan bin: Protein modification > phosphorylation > protein kinase (NAK)
Identifier: 18.4.13
Parent bin: Protein modification > phosphorylation
